# Phytohormone action > cytokinin > perception and signal transduction > B-type ARR response activator

Organism: Glycine max
Source: MapMan bin assignment (PLAZA 5.0)

Genes assigned to this bin (25):
Glyma.08G046700, Glyma.18G010800, LOC100776075, LOC100777171, LOC100778324, LOC100781087, LOC100781102, LOC100793391, LOC100793913, LOC100795697, LOC100797421, LOC100803040, LOC100803879, LOC100804937, LOC100806394, LOC100807822, LOC100809002, LOC100809583, LOC100814930, LOC100817125, LOC102659569, LOC102662017, LOC102662773, LOC102663776, LOC102670418

Identifier: 11.4.2.4
Parent bin: Phytohormone action > cytokinin > perception and signal transduction
